# Protein biosynthesis > organelle machinery > plastidial ribosome > large ribosomal subunit proteome > component psRPL12

Organism: Olea europaea
Source: MapMan bin assignment (PLAZA 5.0)

Genes assigned to this bin (2):
- Oeu014862.1
- Oeu054688.1

Identifier: 17.7.2.1.10
Parent bin: Protein biosynthesis > organelle machinery > plastidial ribosome > large ribosomal subunit proteome
